Folate biosynthesis in Neisseria brasiliensis
Subsystem of 2666100.4 (emmamglass/ProbioticsAndWomensHealth), a genome-scale metabolic model of Neisseria brasiliensis. It holds 17 reactions and 14 genes.
The model file names no subsystems; reactions are grouped by the subsystem or pathway that their identifiers have in BiGG, VMH, KEGG or MetaCyc, so a group may be only a fragment of its pathway.
Gene identifiers with a prefix, such as nbl:GJV52_07585, appear to be sequence matches in KEGG and can belong to other species.

1. 7-carboxy-7-carbaguanine:ammonia ligase (ADP-forming) (rxn16824_c), EC 6.3.4.20
   2-amino-4-oxo-4,7-dihydro-3H-pyrrolo[2,3-d]pyrimidine-5-carboxylate + ATP + NH3 → 7-Cyano-7-deazaguanine + H2O + ADP + Phosphate + H+  (cytosol)
   Genes: nbl:GJV52_07585

2. Aminodeoxychorismate Synthase (rxn20499_c), EC 2.6.1.85
   L-Glutamine + Chorismate ⇌ ADC + L-Glutamate  (cytosol)
   Genes: rha:RHA1_ro06665 or nbl:GJV52_04230

3. 7,8-dihydrofolate synthetase (rxn19488_c), EC 6.3.2.12, 6.3.2.17
   Dihydropteroate + ATP + L-Glutamate → Dihydrofolate + ADP + Phosphate + H+  (cytosol)
   Genes: nbl:GJV52_01540

4. Aminodeoxychorismate Lyase (rxn19071_c), EC 4.1.3.38
   ADC → ABEE + Pyruvate + H+  (cytosol)
   Genes: nbl:GJV52_04230

5. (2-amino-4-hydroxy-7,8-dihydropteridin-6-yl)methyl-diphosphate:4-aminobenzoate 2-amino-4-hydroxydihydropteridine-6-methenyltransferase (rxn30380_c), EC 2.5.1.15
   ABEE + 2-Amino-4-hydroxy-6-hydroxymethyl-7-8-dihydropteridinediphosphate → PPi + Dihydropteroate  (cytosol)
   Genes: nbl:GJV52_01840

6. 2-Amino-4-hydroxy-6-hydroxymethyl-7,8-dihydropteridine:4- (rxn30369_c), EC 2.5.1.15
   ABEE + 6-hydroxymethyl dihydropterin ⇌ H2O + Dihydropteroate  (cytosol)
   Genes: nbl:GJV52_01840

7. Gtp 8,9-Hydrolase (rxn00302_c), EC 3.5.4.16
   H2O + GTP → Formamidopyrimidine nucleoside triphosphate + H+  (cytosol)
   Genes: nbl:GJV52_12955 or fva:FV113G1_34140

8. Formamidopyrimidine Nucleoside Triphosphate Amidohydrolase (rxn03419_c), EC 3.5.4.16
   H2O + Formamidopyrimidine nucleoside triphosphate ⇌ 2,5-Diaminopyrimidine nucleoside triphosphate + Formate + H+  (cytosol)
   Genes: nbl:GJV52_12955 or fva:FV113G1_34140

9. 2,5-Diaminopyrimidine Nucleoside Triphosphate Mutase (rxn03421_c), EC 3.5.4.16
   2,5-Diaminopyrimidine nucleoside triphosphate ⇌ 2,5-Diamino-6-(5'-triphosphoryl-3',4'-trihydroxy-2'-oxopentyl)- amino-4-oxopyrimidine  (cytosol)
   Genes: nbl:GJV52_12955 or fva:FV113G1_34140

10. 2-Amino-4-Hydroxy-6-(Erythro-1,2,3-Trihydroxypropyl) Dihydropteridine Triphosphate Hydrolase (rxn03174_c), EC 3.5.4.16
   2,5-Diamino-6-(5'-triphosphoryl-3',4'-trihydroxy-2'-oxopentyl)- amino-4-oxopyrimidine → H2O + 7,8-Dihydroneopterin 3'-triphosphate  (cytosol)
   Genes: nbl:GJV52_12955 or fva:FV113G1_34140

11. Dihydroneopterin triphosphate pyrophosphatase (rxn03173_c), EC 3.6.1.-, 3.6.1.67
   7,8-Dihydroneopterin 3'-triphosphate + H2O → PPi + Dihydroneopterin phosphate + H+  (cytosol)
   Genes: nbl:GJV52_01115 or nzo:SAMEA4504057_1119

12. 2-Amino-4-Hydroxy-6-(Erythro-1,2,3-Trihydroxypropyl) Dihydropteridine Triphosphate Phosphohydrolase (Alkaline Optimum) (rxn03167_c), EC 3.1.3.1
   3 H2O + 7,8-Dihydroneopterin 3'-triphosphate → Dihydroneopterin + 3 Phosphate + 2 H+  (cytosol)
   Genes: fmr:Fuma_04381

13. Dihydroneopterin Aldolase (rxn30368_c), EC 4.1.2.25
   Dihydroneopterin ⇌ Glycolaldehyde + 6-hydroxymethyl dihydropterin  (cytosol)
   Genes: nbl:GJV52_12005

14. 2-amino-4-hydroxy-6-hydroxymethyldihydropteridine diphosphokinase (rxn30396_c), EC 2.7.6.3
   6-hydroxymethyl dihydropterin + ATP ⇌ 2-Amino-4-hydroxy-6-hydroxymethyl-7-8-dihydropteridinediphosphate + AMP + 2 H+  (cytosol)
   Genes: nbl:GJV52_10650

15. 2-Amino-4-Hydroxy-6-(Erythro-1,2,3-Trihydroxypropyl) Dihydropteridine Triphosphate Lyase (rxn02986_c), EC 4.2.3.12
   7,8-Dihydroneopterin 3'-triphosphate ⇌ 6-Pyruvoyltetrahydropterin + Triphosphate  (cytosol)
   Genes: nbl:GJV52_07590

16. 7,8-Dihydroneopterin 3'-Triphosphate Acetaldehyde-Lyase (6-Carboxy-5,6,7,8-Tetrahydropterin And Triphosphate-Forming) (rxn16806_c), EC 4.1.2.50
   H2O + 7,8-Dihydroneopterin 3'-triphosphate ⇌ 2-amino-4-oxo-3,4,5,6,7,8-hexahydropteridine-6-carboxylate + H+ + Acetaldehyde + Triphosphate  (cytosol)
   Genes: nbl:GJV52_07590

17. Molybdenum Cofactor Biosynthesis Protein 1 (rxn24829_c), EC 4.1.99.18
   H2O + GTP → 8-amino-2,12,12-trihydroxy-4,4a,5a,6,9,10,11,11a,12,12a-decahydro-[1,3,2]dioxaphosphinino[4',5':5,6]pyrano[3,2-g]pteridine 2-oxide + PPi + H+  (cytosol)
   Genes: nbl:GJV52_07055